Urate degradation in Galleria mellonella

Class: Purine metabolism. Proteins placed by automatic annotation (unreviewed entries).

Sub-pathway: (S)-allantoin from urate
Step 3 of 3: 2-oxo-4-hydroxy-4-carboxy-5-ureidoimidazoline decarboxylase (EC 4.1.1.97). Genes: LOC113523338 (A0A6J1X5A3)
  5-hydroxy-2-oxo-4-ureido-2,5-dihydro-1H-imidazole-5-carboxylate + H(+) = (S)-allantoin + CO2 [RHEA:26301]
